Organism: Zea mays Il14H
Source: MaizeGDB_E2P2_Il14H E2P2 pathway table (computationally predicted pathway/genome database)

Steps:
1. β-D-fructofuranose 1,6-bisphosphate + H2O => β-D-fructofuranose 6-phosphate + phosphate (EC 3.1.3.11; location: periplasm (sensu Gram-negative Bacteria), cytosol)
   enzyme: fructose-bisphosphatase, encoded by Zm00028ab012110, Zm00028ab150010, Zm00028ab357770, Zm00028ab399740
   follows step 4
2. an [HPr protein]-Nπ-phospho-L-histidine [in] + D-glucopyranose [out] => D-glucopyranose 6-phosphate [in] + an [HPr]-L-histidine [in] (EC 2.7.1.199; location: inner membrane (sensu Gram-negative Bacteria))
   no enzyme is linked to this step in the database
3. α-D-glucose 6-phosphate <=> β-D-fructofuranose 6-phosphate (EC 5.3.1.9)
   enzyme: glucose-6-phosphate isomerase, encoded by Zm00028ab059920, Zm00028ab103080, Zm00028ab323710, Zm00028ab407390
4. ATP + β-D-fructofuranose 6-phosphate => H+ + ADP + β-D-fructofuranose 1,6-bisphosphate (EC 2.7.1.11)
   enzyme: 6-phosphofructokinase, encoded by Zm00028ab005140, Zm00028ab041880, Zm00028ab049110, Zm00028ab101490, Zm00028ab123720, Zm00028ab129610, Zm00028ab157440, Zm00028ab277670, Zm00028ab291970, Zm00028ab301400, Zm00028ab324530, Zm00028ab342820, Zm00028ab346200, Zm00028ab359390, Zm00028ab386860, Zm00028ab436830
   follows step 1
5. β-D-fructofuranose 1,6-bisphosphate <=> glycerone phosphate + D-glyceraldehyde 3-phosphate (EC 4.1.2.13)
   enzyme: fructose-bisphosphate aldolase, encoded by Zm00028ab063380, Zm00028ab128930, Zm00028ab147560, Zm00028ab206670, Zm00028ab328660, Zm00028ab343500, Zm00028ab374970, Zm00028ab396630, Zm00028ab418890
6. glycerone phosphate <=> D-glyceraldehyde 3-phosphate (EC 5.3.1.1)
   enzyme: triose-phosphate isomerase, encoded by Zm00028ab051460, Zm00028ab105830, Zm00028ab127030, Zm00028ab259920, Zm00028ab268420, Zm00028ab327520, Zm00028ab328190, Zm00028ab344720, Zm00028ab355050, Zm00028ab377500
7. D-glyceraldehyde 3-phosphate + phosphate + NAD+ <=> H+ + 3-phospho-D-glyceroyl phosphate + NADH (EC 1.2.1.12)
   enzyme: glyceraldehyde-3-phosphate dehydrogenase (phosphorylating), encoded by Zm00028ab016200, Zm00028ab082030, Zm00028ab086830, Zm00028ab099000, Zm00028ab129430, Zm00028ab178720, Zm00028ab189630, Zm00028ab213300, Zm00028ab239530, Zm00028ab253670, Zm00028ab269090, Zm00028ab436250
   follows step 5
8. 3-phospho-D-glyceroyl phosphate + ADP <=> 3-phospho-D-glycerate + ATP (EC 2.7.2.3)
   enzyme: phosphoglycerate kinase, encoded by Zm00028ab048080, Zm00028ab154020, Zm00028ab239400, Zm00028ab299570, Zm00028ab361990
9. 3-phospho-D-glycerate <=> 2-phospho-D-glycerate (EC 5.4.2.11)
   enzyme: phosphoglycerate mutase (2,3-diphosphoglycerate-dependent), encoded by Zm00028ab019220, Zm00028ab090430, Zm00028ab129530, Zm00028ab175480, Zm00028ab199920, Zm00028ab320060
10. 3-phospho-D-glycerate <=> 2-phospho-D-glycerate (EC 5.4.2.12)
   enzyme: phosphoglycerate mutase (2,3-diphosphoglycerate-independent), encoded by Zm00028ab006700, Zm00028ab006710, Zm00028ab016180, Zm00028ab030970, Zm00028ab036760, Zm00028ab068410, Zm00028ab068420, Zm00028ab126250, Zm00028ab140800, Zm00028ab153030, Zm00028ab378610, Zm00028ab421320
   follows step 8
11. 2-phospho-D-glycerate <=> phosphoenolpyruvate + H2O (EC 4.2.1.11)
   enzyme: phosphopyruvate hydratase, encoded by Zm00028ab004940, Zm00028ab012030, Zm00028ab012050, Zm00028ab027290, Zm00028ab100810, Zm00028ab215710, Zm00028ab276940, Zm00028ab319560, Zm00028ab356780, Zm00028ab387870, Zm00028ab408330
   follows step 9
12. H+ + phosphoenolpyruvate + ADP => pyruvate + ATP (EC 2.7.1.40)
   enzyme: pyruvate kinase, encoded by Zm00028ab024160, Zm00028ab052920, Zm00028ab061410, Zm00028ab066990, Zm00028ab131730, Zm00028ab161660, Zm00028ab173420, Zm00028ab202350, Zm00028ab309100, Zm00028ab400660, Zm00028ab417170, Zm00028ab446140
   follows step 13
13. H2O + pyruvate + ATP <=> 2 H+ + phosphate + phosphoenolpyruvate + AMP (EC 2.7.9.2)
   no enzyme is linked to this step in the database

Genes (101): Zm00028ab012110, Zm00028ab150010, Zm00028ab357770, Zm00028ab399740, Zm00028ab059920, Zm00028ab103080, Zm00028ab323710, Zm00028ab407390, Zm00028ab005140, Zm00028ab041880, Zm00028ab049110, Zm00028ab101490, Zm00028ab123720, Zm00028ab129610, Zm00028ab157440, Zm00028ab277670, Zm00028ab291970, Zm00028ab301400, Zm00028ab324530, Zm00028ab342820, Zm00028ab346200, Zm00028ab359390, Zm00028ab386860, Zm00028ab436830, Zm00028ab063380, Zm00028ab128930, Zm00028ab147560, Zm00028ab206670, Zm00028ab328660, Zm00028ab343500, Zm00028ab374970, Zm00028ab396630, Zm00028ab418890, Zm00028ab051460, Zm00028ab105830, Zm00028ab127030, Zm00028ab259920, Zm00028ab268420, Zm00028ab327520, Zm00028ab328190, Zm00028ab344720, Zm00028ab355050, Zm00028ab377500, Zm00028ab016200, Zm00028ab082030, Zm00028ab086830, Zm00028ab099000, Zm00028ab129430, Zm00028ab178720, Zm00028ab189630, Zm00028ab213300, Zm00028ab239530, Zm00028ab253670, Zm00028ab269090, Zm00028ab436250, Zm00028ab048080, Zm00028ab154020, Zm00028ab239400, Zm00028ab299570, Zm00028ab361990, Zm00028ab019220, Zm00028ab090430, Zm00028ab129530, Zm00028ab175480, Zm00028ab199920, Zm00028ab320060, Zm00028ab006700, Zm00028ab006710, Zm00028ab016180, Zm00028ab030970, Zm00028ab036760, Zm00028ab068410, Zm00028ab068420, Zm00028ab126250, Zm00028ab140800, Zm00028ab153030, Zm00028ab378610, Zm00028ab421320, Zm00028ab004940, Zm00028ab012030, Zm00028ab012050, Zm00028ab027290, Zm00028ab100810, Zm00028ab215710, Zm00028ab276940, Zm00028ab319560, Zm00028ab356780, Zm00028ab387870, Zm00028ab408330, Zm00028ab024160, Zm00028ab052920, Zm00028ab061410, Zm00028ab066990, Zm00028ab131730, Zm00028ab161660, Zm00028ab173420, Zm00028ab202350, Zm00028ab309100, Zm00028ab400660, Zm00028ab417170, Zm00028ab446140

The pathway described above is: glycolysis I (from glucose 6-phosphate)

Identifier: GLYCOLYSIS
Synonyms: Embden-Meyerhof pathway; Embden-Meyerhof-Parnas pathway; EMP pathway; glycolysis (plastidic)
Pathway class: Glycolysis
Linked pathways: pyruvate -> pyruvate decarboxylation to acetyl CoA -> Amino Acid Biosynthesis; 3-phospho-D-glycerate -> L-serine biosynthesis I; β-D-fructofuranose 6-phosphate -> D-allose degradation -> D-mannose degradation -> D-sorbitol degradation II
Evidence in the reference record: experimental

Summary (from the reference record of this pathway):
General Information: The glycolysis pathway represented here is also known as the 'Embden-Meyerhof-Parnas pathway'. First identified in yeast cells and mammalian tissue, it is now also seen as the 'central' metabolic pathway in plants, and can be found, if at least in part, in all organisms. Glycolysis has evolved as a catabolic anaerobic pathway that fulfills two essential functions: i) it oxidizes hexoses to generate ATP, reductants and pyruvate, and ii) it is an amphibolic pathway (pathway that involves both catabolism and anabolism) because it can reversibly produce hexoses from various low-molecular weight molecules. The ultimate purpose of the pathway is to convert carbon in its reduced form in storage carbohydrates (e.g. glycogen, starch and simpler carbohydrates such as sucrose, D-glucose and D-galactose). In plants, glycolysis is the predominant pathway fueling respiration (see TCA cycle II (plants and fungi)) because, unlike animal mitochondria, plant mitochondria rarely respire fatty acids. In plants, this pathway occurs in two different subcellular locations: the cytosol and plastids, which are the sites of sucrose degradation III (sucrose invertase) and starch degradation I, respectively. Whereas the plastidic glycolysis pathway (this pathway) is identical to the conventional microbial glycolysis, the cytosolic pathway (see glycolysis IV (plant cytosol)) is slightly modified. These pathways can interact with one another though the action of highly selective transporters present in the inner plastid envelope. In chloroplasts in the dark, as well as in plastids of non-photosynthetic tissues, the primary function of glycolysis I (from glucose 6-phosphate) is the degradation of starch to generate carbon skeletons, reductants and ATP for anabolic pathways such as that of fatty acid biosynthesis initiation I via pyruvate decarboxylation to acetyl CoA. In the cytosol, the same products are generated from the degradation of sucrose via glycolysis IV (plant cytosol). In developing oil seeds, phosphoenoylpyruvate derived from glycolysis IV (plant cytosol) is transported from the cytosol to plastids, where it is further converted to pyruvate then acetyl-CoA to fuel fatty acid and oil biosynthesis[PMID 17892448, 17557808]. The pathway starts with β-D-glucose 6-phosphate, which is made available from a variety of sources (in the plant plastids, it results from starch degradation I). The first committed step of glycolysis is the reversible conversion of β-D-glucose 6-phosphate into β-D-fructofuranose 6-phosphate by an hexose phosphate isomerase, which changes the pyranose configuration of glucose into the furanose configuration of fructose. The second step is catalyzed by a phosphofructokinase in the presence of ATP; this step is irreversible (in the cytosol of plants, see sucrose degradation III (sucrose invertase), an alternative enzyme uses diphosphate instead of ATP). The third step is catalyzed by an aldolase which cleaves fructose 1,6-bisphosphate into interconvertable (they are keto-enol tautomers) two three-carbon fragments: D-glyceraldehyde 3-phosphate and dihydroxyacetone phosphate. The interconversion of these tautomers is facilitated by a triose phosphate isomerase. The following reaction, which adds one phosphate residue to D-glyceraldehyde 3-phosphate to form 1,3-bisphospho-D-glycerate, is freely reversible and requires NAD+ and phosphate. The next step releases one molecule of ATP during the conversion of 1,3-bisphospho-D-glycerate into 3-phospho-D-glycerate by a Mg2+-dependent glyceraldehyde-3-phosphate kinase. The next step requires little energy change and leads to the reversible transfer of a phosphate group from the 3- to the 2-hydroxyl group of glycerate, leading to the formation of 2-phospho-D-glycerate. The removal of a molecule of water by an enolase in the presence of Mg2+ converts 2-phospho-D-glycerate into phosphoenolpyruvate (PEP). The final step of glycolysis involves the ketolization of PEP to pyruvate by a pyruvate kinase, leading to the release of a molecule of ATP. Note on the sucrose-starch relationship: Sucrose and starch biosyntheses are compartmentalized. Sucrose is synthesized in the cytosol, whereas starch is produced in the plastids. The two metabolic route intersect however at the level of 3-phospho-D-glycerate, which can be translocated across the chloroplast membrane via a 3PGA/Pi translocator.
